Aeromonas veronii A29V

Carbohydrate-active enzymes of this genome, by CAZy family (locus or protein name [GenBank protein]).
Taxonomy ID: 654
Lineage: cellular organisms; Bacteria; Pseudomonadati; Pseudomonadota; Gammaproteobacteria; Aeromonadales; Aeromonadaceae; Aeromonas
Glycoside Hydrolases (GH) in 44 proteins; GlycosylTransferases (GT) in 38 proteins; Polysaccharide Lyases (PL) in 1 proteins; Carbohydrate Esterases (CE) in 5 proteins; Auxiliary Activitys (AA) in 1 proteins; Carbohydrate-Binding Modules (CBM) in 23 proteins

GH1 (1): K3G24_08885 [UJP36076.1]
GH2 (2): K3G24_00635 [UJP34597.1]; K3G24_19940 (EbgA) [UJP34332.1]
GH9 (1): K3G24_05685 [UJP36421.1]
GH13 (5): K3G24_15060 [UJP33446.1]; K3G24_02605 [UJP34942.1]; K3G24_05360 [UJP35438.1]; K3G24_10560 [UJP36470.1]; K3G24_02490 (TreC) [UJP34925.1]
GH18+CBM5+CBM5 (2): K3G24_04665 [UJP35313.1]; K3G24_04655 [UJP35312.1]
GH18+CBM5+CBM73 (1): K3G24_20450 [UJP34420.1]
GH19+CBM5 (1): K3G24_09915 [UJP36258.1]
GH20 (2): K3G24_05675 [UJP35489.1]; K3G24_07000 [UJP35730.1]
GH23 (7): K3G24_16580 [UJP33725.1]; K3G24_03065 (MltC) [UJP35030.1]; K3G24_07145 [UJP35756.1]; K3G24_02025 [UJP36386.1]; K3G24_18985 [UJP34156.1]; K3G24_06890 [UJP36436.1]; K3G24_08360 (MltF) [UJP35980.1]
GH23+CBM50+CBM50+CBM50 (1): K3G24_13490 [UJP33148.1]
GH32 (1): K3G24_13890 [UJP33224.1]
GH33 (1): K3G24_15930 (fragment) [UJP36518.1]
GH36 (1): K3G24_09735 [UJP36225.1]
GH73 (1): K3G24_07355 (FlgJ) [UJP35795.1]
GH77 (1): K3G24_03515 (MalQ) [UJP35105.1]
GH84 (1): K3G24_13740 [UJP33195.1]
GH102 (1): K3G24_10595 (MltA) [UJP32631.1]
GH103 (2): K3G24_04890 (MltB) [UJP35349.1]; K3G24_07060 (MltB) [UJP35741.1]
GH105 (1): K3G24_15855 [UJP33597.1]
GH154 (1): K3G24_15840 [UJP33594.1]
GHnc (2): K3G24_17565 [UJP36532.1]; K3G24_10065 (MltG) [UJP36286.1]
GT1 (1): K3G24_17100 [UJP33819.1]
GT2 (6): K3G24_15045 [UJP33443.1]; K3G24_14005 [UJP33246.1]; K3G24_13980 [UJP33241.1]; K3G24_20095 [UJP34357.1]; K3G24_07905 [UJP35897.1]; K3G24_18025 (PgaC) [UJP33984.1]
GT4 (6): K3G24_13970 [UJP33240.1]; K3G24_09505 [UJP36181.1]; K3G24_09500 [UJP36180.1]; K3G24_00440 [UJP34561.1]; K3G24_13975 [UJP36502.1]; K3G24_00415 [UJP34557.1]
GT4+CE4 (1): K3G24_00420 [UJP34558.1]
GT5 (1): K3G24_18210 (GlgA) [UJP34021.1]
GT9 (4): K3G24_20090 (WaaF) [UJP34356.1]; K3G24_20100 [UJP34358.1]; K3G24_00220 [UJP34524.1]; K3G24_00435 [UJP34560.1]
GT19 (1): K3G24_15335 (LpxB) [UJP33499.1]
GT25 (1): K3G24_00430 [UJP34559.1]
GT28 (1): K3G24_02075 (MurG) [UJP34856.1]
GT30 (1): K3G24_20085 (WaaA) [UJP34355.1]
GT35 (1): K3G24_08920 [UJP36083.1]
GT51 (4): K3G24_11005 (MtgA) [UJP32706.1]; K3G24_05245 [UJP35415.1]; K3G24_07760 (PbpC) [UJP36445.1]; K3G24_03675 (MrcB) [UJP35136.1]
GT99+GT102+GT103 (1): K3G24_14015 [UJP33248.1]
GT104 (1): K3G24_05065 (EarP) [UJP35382.1]
GT119 (2): K3G24_02070 (FtsW) [UJP34855.1]; K3G24_04895 (RodA) [UJP35350.1]
GT121 (1): K3G24_00425 [UJP36364.1]
GTnc (3): K3G24_15055 [UJP33445.1]; K3G24_07865 (PseG) [UJP35890.1]; K3G24_09480 [UJP36177.1]
PL8 (1): K3G24_15810 [UJP33590.1]
CE4+GH153 (1): K3G24_18030 (PgaB) [UJP33985.1]
CE9 (2): K3G24_15895 (NagA) [UJP33605.1]; K3G24_06985 (NagA) [UJP35727.1]
CE11 (1): K3G24_02100 (LpxC) [UJP34861.1]
AA10+CBM73 (1): K3G24_18050 (GbpA) [UJP33989.1]
CBM5+CBM5 (1): K3G24_04670 [UJP36413.1]
CBM5+GH19+CBM73 (1): K3G24_04675 [UJP35314.1]
CBM34+GH13 (1): K3G24_00675 (MalZ) [UJP34605.1]
CBM41+CBM48+GH13 (1): K3G24_17945 (PulA) [UJP33968.1]
CBM48+GH13 (3): K3G24_03505 (GlgX) [UJP35103.1]; K3G24_09215 (GlgX) [UJP36140.1]; K3G24_03510 (GlgB) [UJP35104.1]
CBM50 (1): K3G24_19565 [UJP34260.1]
CBM50+CBM50 (2): K3G24_16855 [UJP33771.1]; K3G24_04015 [UJP35201.1]
CBM73 (1): K3G24_20455 [UJP34421.1]
CBM73+GH18+CBM5 (1): K3G24_04710 [UJP36414.1]
CBMnc (1): K3G24_00150 [UJP34511.1]